A KEGG organism pathway
Organism: Corynebacterium minutissimum (Prokaryotes > Bacteria > Actinomycetota > Corynebacterium)
The steps and any description are KEGG's general ones. This genome's genes are matched to them by orthology.

[Reactions]
Propanoyl-CoA <=> Propenoyl-CoA. Propanoyl-CoA + Oxygen <=> Propenoyl-CoA + Hydrogen peroxide (R12356, EC 1.3.3.6). Catalysed by acyl-CoA oxidase: acx (NCTC10288_00399).
Propanoyl-CoA => (S)-Methylmalonyl-CoA. ATP + Propanoyl-CoA + HCO3- <=> ADP + Orthophosphate + (S)-Methylmalonyl-CoA (R01859, EC 6.4.1.3). Catalysed by acetyl-CoA/propionyl-CoA/long-chain acyl-CoA carboxylase, biotin carboxylase, biotin carboxyl carrier protein: accBC2 (NCTC10288_01952), accBC1 (NCTC10288_01994); propionyl-CoA/long-chain acyl-CoA carboxylase carboxyl transferase subunit: dts2 (NCTC10288_01986), dts1 (NCTC10288_01987); acyl-CoA carboxylase epsilon subunit: accE (NCTC10288_01988).
Oxaloacetate + Propanoyl-CoA <=> 2-Methylcitrate. 2-Methylcitrate + CoA <=> Propanoyl-CoA + Oxaloacetate + H2O (R00931, EC 2.3.3.5). Catalysed by 2-methylcitrate synthase: prpC (NCTC10288_02000).
2-Methylcitrate => (Z)-But-2-ene-1,2,3-tricarboxylate. 2-Methylcitrate <=> (Z)-But-2-ene-1,2,3-tricarboxylate + H2O (R04424, EC 4.2.1.79). Catalysed by 2-methylcitrate dehydratase: prpD (NCTC10288_02002).
(Z)-But-2-ene-1,2,3-tricarboxylate <=> (2S,3R)-3-Hydroxybutane-1,2,3-tricarboxylate. (2S,3R)-3-Hydroxybutane-1,2,3-tricarboxylate <=> (Z)-But-2-ene-1,2,3-tricarboxylate + H2O (R04425, EC 4.2.1.99). Catalysed by aconitate hydratase A / 2-methylisocitrate dehydratase: acn (NCTC10288_01290).
(2S,3R)-3-Hydroxybutane-1,2,3-tricarboxylate <=> Succinate. (2S,3R)-3-Hydroxybutane-1,2,3-tricarboxylate <=> Pyruvate + Succinate (R00409, EC 4.1.3.30). Catalysed by methylisocitrate lyase: prpB (NCTC10288_02001).
Propanoyl phosphate <=> Propanoyl-CoA. Propanoyl-CoA + Orthophosphate <=> Propanoyl phosphate + CoA (R00921, EC 2.3.1.8). Catalysed by phosphate acetyltransferase: eutD (NCTC10288_00278).
2-Oxobutanoate <=> Propanoyl-CoA. 2-Oxobutanoate + CoA <=> Propanoyl-CoA + Formate (R06987, EC 2.3.1.54). Catalysed by formate C-acetyltransferase: pflB (NCTC10288_00478).
Enzyme N6-(dihydrolipoyl)lysine => Enzyme N6-(lipoyl)lysine. Enzyme N6-(dihydrolipoyl)lysine + NAD+ <=> Enzyme N6-(lipoyl)lysine + NADH + H+ (R07618, EC 1.8.1.4). Catalysed by dihydrolipoyl dehydrogenase: lpd (NCTC10288_02272).
Propanoate <=> Propanoyl phosphate. ATP + Propanoate <=> ADP + Propanoyl phosphate (R01353, EC 2.7.2.1). Catalysed by acetate kinase: ack (NCTC10288_00279).
Propenoyl-CoA => Propanoyl-CoA. Propanoyl-CoA + NADP+ <=> Propenoyl-CoA + NADPH + H+ (R00919, EC 1.3.1.-). Catalysed by acrylyl-CoA reductase (NADPH): adhT (NCTC10288_00100).
beta-Alanine <=> 3-Oxopropanoate. beta-Alanine + 2-Oxoglutarate <=> 3-Oxopropanoate + L-Glutamate (R00908, EC 2.6.1.19). Catalysed by 4-aminobutyrate aminotransferase / (S)-3-amino-2-methylpropionate transaminase / 5-aminovalerate transaminase: gabT2 (NCTC10288_01891).
Acetyl-CoA => Malonyl-CoA. ATP + Acetyl-CoA + HCO3- <=> ADP + Orthophosphate + Malonyl-CoA (R00742, EC 6.4.1.2). Catalysed by acetyl-CoA/propionyl-CoA/long-chain acyl-CoA carboxylase, biotin carboxylase, biotin carboxyl carrier protein: accBC2, accBC1.
2-Hydroxybutanoic acid <=> 2-Oxobutanoate. 2-Hydroxybutanoic acid + NAD+ <=> 2-Oxobutanoate + NADH + H+ (R01000, EC 1.1.1.27). Catalysed by L-lactate dehydrogenase: ldh (NCTC10288_00166).

Name of this pathway: Propanoate metabolism - Corynebacterium minutissimum
KEGG pathway cmin00640
Class: Metabolism > Carbohydrate metabolism

[Modules complete in this genome]
Methylcitrate cycle (M00982)
